Carbohydrate-active enzymes of one genome, by CAZy family (locus or protein name [GenBank protein]).
Glycoside Hydrolases (GH) in 66 proteins; GlycosylTransferases (GT) in 46 proteins; Polysaccharide Lyases (PL) in 1 proteins; Carbohydrate Esterases (CE) in 5 proteins; Carbohydrate-Binding Modules (CBM) in 12 proteins

GH1 (7): CEV20_22575 [ASG60947.1]; CEV20_20135 [ASG60504.1]; CEV20_21240 [ASG60700.1]; CEV20_18645 [ASG60223.1]; CEV20_05650 [ASG57893.1]; CEV20_19090 [ASG60306.1]; CEV20_20045 [ASG60487.1]
GH2 (2): CEV20_28260 (LacZ) [ASG61983.1]; CEV20_03105 [ASG57425.1]
GH3 (2): CEV20_22615 [ASG60954.1]; CEV20_04255 [ASG57639.1]
GH4 (7): CEV20_27835 [ASG61903.1]; CEV20_11690 [ASG62151.1]; CEV20_12400 [ASG59090.1]; CEV20_03580 [ASG57514.1]; CEV20_03170 [ASG57437.1]; CEV20_14545 [ASG59469.1]; CEV20_14915 [ASG59540.1]
GH5+CBM35 (1): CEV20_20040 [ASG60486.1]
GH8 (2): CEV20_15645 [ASG59670.1]; CEV20_15605 [ASG59663.1]
GH13 (4): CEV20_15330 [ASG59616.1]; CEV20_11680 (TreC) [ASG58957.1]; CEV20_23770 [ASG61160.1]; CEV20_26975 [ASG61741.1]
GH18 (1): CEV20_03750 [ASG57546.1]
GH23 (6): CEV20_18365 [ASG60170.1]; CEV20_20925 [ASG60641.1]; CEV20_10640 [ASG62137.1]; CEV20_12725 [ASG59150.1]; CEV20_24400 (EmtA) [ASG61273.1]; CEV20_07665 [ASG58246.1]
GH23+CBM50+CBM50 (1): CEV20_09455 [ASG58567.1]
GH24 (1): CEV20_07765 [ASG58266.1]
GH31 (2): CEV20_14905 [ASG59538.1]; CEV20_05620 [ASG57888.1]
GH32 (2): CEV20_19025 [ASG62208.1]; CEV20_07465 [ASG58210.1]
GH36 (1): CEV20_13975 [ASG59368.1]
GH37 (2): CEV20_24410 (TreA) [ASG61275.1]; CEV20_15710 (TreF) [ASG59683.1]
GH42 (2): CEV20_08235 [ASG58350.1]; CEV20_11870 [ASG58994.1]
GH43 (1): CEV20_10030 [ASG58668.1]
GH43+CBM91 (1): CEV20_18210 [ASG60146.1]
GH53 (1): CEV20_08240 [ASG58351.1]
GH77 (1): CEV20_16135 [ASG59764.1]
GH78 (2): CEV20_27050 [ASG61756.1]; CEV20_26705 [ASG61691.1]
GH102 (1): CEV20_19530 [ASG60390.1]
GH103 (1): CEV20_20220 [ASG60521.1]
GH105 (1): CEV20_23935 [ASG61190.1]
GH108 (1): CEV20_02215 [ASG57262.1]
GH186 (2): CEV20_04470 (MdoG) [ASG57679.1]; CEV20_26400 (MdoD) [ASG61634.1]
GHnc (6): CEV20_01005 [ASG57023.1]; CEV20_15340 [ASG59617.1]; CEV20_23285 [ASG61076.1]; CEV20_01860 [ASG57185.1]; CEV20_02965 (fragment) [ASG57400.1]; CEV20_04300 [ASG62073.1]
GT2 (11): CEV20_15585 (BcsA) [ASG59659.1]; CEV20_15140 [ASG59581.1]; CEV20_15130 [ASG59579.1]; CEV20_22970 [ASG61017.1]; CEV20_04465 [ASG57678.1]; CEV20_15825 [ASG59704.1]; CEV20_12350 (PgaC) [ASG59082.1]; CEV20_15205 [ASG59592.1]; CEV20_22980 [ASG61019.1]; CEV20_03075 [ASG57420.1]; CEV20_15635 (BcsA) [ASG59669.1]
GT4 (5): CEV20_15145 [ASG59582.1]; CEV20_22975 [ASG61018.1]; CEV20_15150 [ASG59583.1]; CEV20_22890 [ASG61002.1]; CEV20_22885 [ASG61001.1]
GT4+GT2 (1): CEV20_11385 [ASG58910.1]
GT5 (1): CEV20_16090 [ASG59755.1]
GT9 (5): CEV20_15165 (fragment) [ASG62178.1]; CEV20_15180 [ASG59587.1]; CEV20_15185 [ASG59588.1]; CEV20_15155 (RfaQ) [ASG59584.1]; CEV20_03850 [ASG57566.1]
GT19 (1): CEV20_09610 [ASG58588.1]
GT20 (1): CEV20_23920 [ASG61187.1]
GT26 (1): CEV20_13485 [ASG59281.1]
GT28 (1): CEV20_10130 (MurG) [ASG58688.1]
GT30 (1): CEV20_15135 [ASG59580.1]
GT35 (3): CEV20_16095 [ASG59756.1]; CEV20_04825 [ASG57745.1]; CEV20_16130 [ASG59763.1]
GT51 (4): CEV20_21100 [ASG60674.1]; CEV20_09770 (MrcB) [ASG58619.1]; CEV20_16230 [ASG59781.1]; CEV20_17040 [ASG59931.1]
GT56 (1): CEV20_13495 [ASG59283.1]
GT73 (1): CEV20_15175 [ASG59586.1]
GT83 (1): CEV20_15840 [ASG59707.1]
GT111+GT8 (1): CEV20_22960 [ASG61015.1]
GT119 (2): CEV20_10135 [ASG58689.1]; CEV20_06630 [ASG58062.1]
GT120 (1): CEV20_13490 [ASG59282.1]
GT121 (1): CEV20_15170 [ASG62179.1]
GTnc (1): CEV20_22895 [ASG61003.1]
PL22 (1): CEV20_19000 [ASG60289.1]
CE4 (1): CEV20_27260 [ASG61797.1]
CE4+GH153 (1): CEV20_12345 (PgaB) [ASG62156.1]
CE8 (1): CEV20_05970 [ASG57954.1]
CE9 (1): CEV20_06460 [ASG58037.1]
CE11 (1): CEV20_10100 [ASG58682.1]
CBM34+GH13 (1): CEV20_08685 [ASG58436.1]
CBM41+CBM48+GH13 (1): CEV20_09790 [ASG58621.1]
CBM48+GH13 (2): CEV20_16075 (GlgB) [ASG59752.1]; CEV20_16080 (GlgX) [ASG59753.1]
CBM50 (4): CEV20_18735 [ASG60240.1]; CEV20_24025 [ASG61208.1]; CEV20_19845 (NlpD) [ASG60451.1]; CEV20_27590 [ASG61855.1]

Together, these records describe Klebsiella pneumoniae MLST-15.